One subsystem of EMBL GEMs Methylomonas koyamae R 45383, a genome-scale metabolic model of Methylomonas koyamae R 45383: 143 reactions and 123 genes.
The model file names no subsystems; reactions are grouped by the subsystem or pathway that their identifiers have in BiGG, VMH, KEGG or MetaCyc, so a group may be only a fragment of its pathway.

reaction | equation | compartment | EC | gene rule | PMID
4-aminobenzoate synthase | 4-amino-4-deoxychorismate => 4-Aminobenzoate + H+ + Pyruvate | cytosol | 4.1.3.38 | WP_064027432.1 or WP_082885472.1 | -
Dihydropteroate synthase | 4-Aminobenzoate + 6-hydroxymethyl-dihydropterin pyrophosphate => Dihydropteroate + Diphosphate | cytosol | 2.5.1.15 | WP_064030186.1 | -
Dihydrofolate synthase | ATP + Dihydropteroate + L-Glutamate => ADP + 7,8-Dihydrofolate + H+ + Phosphate | cytosol | 6.3.2.17 | WP_064026266.1 or WP_064030186.1 | -
Dihydrofolate reductase | 7,8-Dihydrofolate + H+ + Nicotinamide adenine dinucleotide phosphate - reduced <=> Nicotinamide adenine dinucleotide phosphate + 5,6,7,8-Tetrahydrofolate | cytosol | 1.5.1.3 | WP_064025350.1 | -
1-deoxy-D-xylulose 5-phosphate synthase | Glyceraldehyde 3-phosphate + H+ + Pyruvate => CO2 + 1-deoxy-D-xylulose 5-phosphate | cytosol | 2.2.1.7 | WP_082885458.1 | -
1-deoxy-D-xylulose reductoisomerase | 1-deoxy-D-xylulose 5-phosphate + H+ + Nicotinamide adenine dinucleotide phosphate - reduced => 2-C-methyl-D-erythritol 4-phosphate + Nicotinamide adenine dinucleotide phosphate | cytosol | 1.1.1.267 | WP_064030547.1 | -
2-C-methyl-D-erythritol 4-phosphate cytidylyltransferase | 2-C-methyl-D-erythritol 4-phosphate + CTP + H+ => 4-(cytidine 5'-diphospho)-2-C-methyl-D-erythritol + Diphosphate | cytosol | 2.7.7.60 | WP_064031044.1 | -
4-(cytidine 5'-diphospho)-2-C-methyl-D-erythritol kinase | 4-(cytidine 5'-diphospho)-2-C-methyl-D-erythritol + ATP => 2-phospho-4-(cytidine 5'-diphospho)-2-C-methyl-D-erythritol + ADP + H+ | cytosol | 2.7.1.148 | WP_064025742.1 | -
2-C-methyl-D-erythritol 2,4-cyclodiphosphate synthase | 2-phospho-4-(cytidine 5'-diphospho)-2-C-methyl-D-erythritol => 2-C-methyl-D-erythritol 2,4-cyclodiphosphate + CMP | cytosol | 4.6.1.12 | WP_064031045.1 | -
2C-methyl-D-erythritol 2,4 cyclodiphosphate dehydratase | 2-C-methyl-D-erythritol 2,4-cyclodiphosphate + Nicotinamide adenine dinucleotide - reduced => 1-hydroxy-2-methyl-2-(E)-butenyl 4-diphosphate + H2O + Nicotinamide adenine dinucleotide | cytosol | - | WP_064028062.1 or WP_064030637.1 | -
1-hydroxy-2-methyl-2-(E)-butenyl 4-diphosphate reductase (dmpp) | H+ + 1-hydroxy-2-methyl-2-(E)-butenyl 4-diphosphate + Nicotinamide adenine dinucleotide - reduced => Dimethylallyl diphosphate + H2O + Nicotinamide adenine dinucleotide | cytosol | 1.17.1.2 | WP_064027613.1 or WP_064030803.1 | -
Dimethylallyltranstransferase | Dimethylallyl diphosphate + Isopentenyl diphosphate => Geranyl diphosphate + Diphosphate | cytosol | 2.5.1.1 | WP_064031836.1 | -
Geranyltranstransferase | Geranyl diphosphate + Isopentenyl diphosphate => Farnesyl diphosphate + Diphosphate | cytosol | 2.5.1.10 | WP_064031836.1 | -
Heme O synthase | Farnesyl diphosphate + H2O + Protoheme => Heme O + Diphosphate | cytosol | 2.5.1.- | WP_064028512.1 | -
Octaprenyl pyrophosphate synthase | Farnesyl diphosphate + 5 Isopentenyl diphosphate => All-trans-Octaprenyl diphosphate + 5 Diphosphate | cytosol | 2.5.1.90 | WP_064030939.1 | -
1,4-dihydroxy-2-naphthoate octaprenyltransferase | 1,4-Dihydroxy-2-naphthoate + All-trans-Octaprenyl diphosphate => 2-Demethylmenaquinone 8 + CO2 + H+ + Diphosphate | cytosol | - | - | -
S-adenosylmethione:2-demethylmenaquinone methyltransferase | 2-Demethylmenaquinone 8 + S-Adenosyl-L-methionine => S-Adenosyl-L-homocysteine + H+ + Menaquinone 8 | cytosol | - | WP_064024253.1 or WP_064030886.1 | -
L-aspartate oxidase | L-Aspartate + Menaquinone 8 => H+ + Iminoaspartate + Menaquinol 8 | cytosol | - | WP_064026609.1 | -
Quinolinate synthase | Dihydroxyacetone phosphate + Iminoaspartate => 2 H2O + Phosphate + Quinolinate | cytosol | 2.5.1.72 | WP_064031537.1 | -
Nicotinate-nucleotide diphosphorylase (carboxylating) | 2 H+ + 5-Phospho-alpha-D-ribose 1-diphosphate + Quinolinate => CO2 + Nicotinate D-ribonucleotide + Diphosphate | cytosol | 2.4.2.19 | WP_064031399.1 | -
Hydroxybenzoate octaprenyltransferase | 4-Hydroxybenzoate + All-trans-Octaprenyl diphosphate => 3-Octaprenyl-4-hydroxybenzoate + Diphosphate | cytosol | 2.5.1.39 | WP_064023996.1 | -
Octaprenyl-hydroxybenzoate decarboxylase | 3-Octaprenyl-4-hydroxybenzoate + H+ => 2-Octaprenylphenol + CO2 | cytosol | 4.1.1.98 | WP_064024495.1 or WP_064031608.1 or (WP_064024495.1 and WP_064031608.1) | -
2-Octaprenylphenol hydroxylase | 2-Octaprenylphenol + 0.5 O2 => 2-Octaprenyl-6-hydroxyphenol | cytosol | - | WP_064024257.1 | -
Undecaprenyl diphosphate synthase | Farnesyl diphosphate + 8 Isopentenyl diphosphate => 8 Diphosphate + Undecaprenyl diphosphate | cytosol | 2.5.1, 2.5.1.31, 2.5.1. | WP_064030543.1 | -
Isopentenyl-diphosphate D-isomerase | Isopentenyl diphosphate <=> Dimethylallyl diphosphate | cytosol | 5.3.3.2 | WP_064025006.1 | -
1-hydroxy-2-methyl-2-(E)-butenyl 4-diphosphate reductase (ipdp) | H+ + 1-hydroxy-2-methyl-2-(E)-butenyl 4-diphosphate + Nicotinamide adenine dinucleotide - reduced => H2O + Isopentenyl diphosphate + Nicotinamide adenine dinucleotide | cytosol | 1.17.1.2 | WP_064027613.1 or WP_064030803.1 | -
2C-methyl-D-erythritol 2,4 cyclodiphosphate dehydratase | 2-C-methyl-D-erythritol 2,4-cyclodiphosphate + 2 Flavodoxin reduced + H+ => 2 Flavodoxin semi oxidized + 1-hydroxy-2-methyl-2-(E)-butenyl 4-diphosphate + H2O | cytosol | - | WP_064028062.1 and WP_064031288.1 | -
Pyridoxine 5'-phosphate synthase | 1-deoxy-D-xylulose 5-phosphate + Nicotinamide adenine dinucleotide + O-Phospho-4-hydroxy-L-threonine => CO2 + H+ + 2 H2O + Nicotinamide adenine dinucleotide - reduced + Pyridoxine 5'-phosphate + Phosphate | cytosol | - | WP_064031134.1 and WP_064031563.1 | -
Pyridoxine 5'-phosphate oxidase | O2 + Pyridoxine 5'-phosphate => Hydrogen peroxide + Pyridoxal 5'-phosphate | cytosol | 1.4.3.5 | WP_064025696.1 | -
D-alanine transaminase | D-Alanine + Pyridoxal 5'-phosphate => Pyridoxamine 5'-phosphate + Pyruvate | cytosol | - | WP_064025613.1 | -
Hypothetical enyme | H2O + Pyridoxamine 5'-phosphate => Phosphate + Pyridoxamine | cytosol | 3.1.3.74 | WP_064026205.1 | -
Pyridoxamine kinase | ATP + Pyridoxamine => ADP + H+ + Pyridoxamine 5'-phosphate | cytosol | 2.7.1.35 | - | -
Pyridoxamine 5'-phosphate oxidase | H2O + O2 + Pyridoxamine 5'-phosphate => Hydrogen peroxide + Ammonium + Pyridoxal 5'-phosphate | cytosol | 1.4.3.5 | WP_064025696.1 | -
Alanine transaminase | L-Alanine + Pyridoxal 5'-phosphate => Pyridoxamine 5'-phosphate + Pyruvate | cytosol | - | WP_064025613.1 | -
Thiazole phosphate synthesis | ATP + L-Cysteine + 1-deoxy-D-xylulose 5-phosphate + L-Tyrosine => 4-Methyl-5-(2-phosphoethyl)-thiazole + L-Alanine + AMP + CO2 + H+ + H2O + Diphosphate + 4-Hydroxy-benzyl alcohol | cytosol | - | WP_064024509.1 or WP_064028959.1 | -
Thiamine-phosphate diphosphorylase | 2-Methyl-4-amino-5-hydroxymethylpyrimidine diphosphate + 4-Methyl-5-(2-phosphoethyl)-thiazole + H+ => Diphosphate + Thiamin monophosphate | cytosol | 2.5.1.3 | WP_064028562.1 | -
Thiamine-phosphate kinase | ATP + Thiamin monophosphate => ADP + Thiamine diphosphate | cytosol | 2.7.4.16 | WP_064027276.1 or WP_064028959.1 | -
Thiamin pyrophosphatase | H2O + Thiamine diphosphate => H+ + Phosphate + Thiamin monophosphate | cytosol | 3.6.1.15 | WP_064025934.1 | -
Acidphosphatase | 2 H2O + Thiamine diphosphate => H+ + 2 Phosphate + Thiamin | cytosol | 3.1.3.2 | - | -
Thiazole phosphate synthesis | ATP + Dehydroglycine + 1-deoxy-D-xylulose 5-phosphate + H+ + IscS with bound sulfur + Nicotinamide adenine dinucleotide phosphate - reduced => 4-Methyl-5-(2-phosphoethyl)-thiazole + AMP + CO2 + 2 H2O + IscS sulfur acceptor protein + Nicotinamide adenine dinucleotide phosphate + Diphosphate | cytosol | - | - | -
ISC Cysteine desulfuration | L-Cysteine + IscS sulfur acceptor protein => L-Alanine + IscS with bound sulfur | cytosol | - | WP_064029349.1 or WP_064031131.1 | -
ISC [2Fe-2S] regeneration | [2Fe-1S] desulfurated iron-sulfur cluster + IscS with bound sulfur + IscU scaffold protein => 4 H+ + IscS sulfur acceptor protein + IscU with bound [2Fe-2S] cluster | cytosol | - | (WP_064029349.1 and WP_064031130.1) or (WP_064031130.1 and WP_064031131.1) | -
ISC [2Fe-2S] Synthesis II | Flavin adenine dinucleotide reduced + 2 Fe2+ + 2 IscS with bound sulfur + IscU with bound [2Fe-2S] cluster => Flavin adenine dinucleotide oxidized + 6 H+ + 2 IscS sulfur acceptor protein + IscU with two bound [2Fe-2S] clusters | cytosol | - | (WP_064029349.1 and WP_064031130.1) or (WP_064031130.1 and WP_064031131.1) | -
ISC [4Fe-4S] Reduction | Flavin adenine dinucleotide reduced + 2 H+ + IscU with two bound [2Fe-2S] clusters => Flavin adenine dinucleotide oxidized + IscU with bound [4Fe-4S] cluster | cytosol | - | WP_064030162.1 or (WP_064029349.1 and WP_064031130.1) or (WP_064031130.1 and WP_064031131.1) | -
ISC [4Fe-4S] Transfer | 4 H+ + IscU with bound [4Fe-4S] cluster => [4Fe-4S] iron-sulfur cluster + IscU scaffold protein | cytosol | - | (WP_064029349.1 and WP_064031130.1) or (WP_064029351.1 and WP_064030162.1) or (WP_064031130.1 and WP_064031131.1) | -
Lipoate synthase | [4Fe-4S] iron-sulfur cluster + 2 S-Adenosyl-L-methionine + H+ + Nicotinamide adenine dinucleotide + Octanoate (protein bound) => [2Fe-2S] iron-sulfur cluster + 2 5'-Deoxyadenosine + 2 Fe2+ + Lipoate (protein bound) + 2 L-Methionine + Nicotinamide adenine dinucleotide - reduced | cytosol | - | WP_064029629.1 | -
Biotin synthase | [2Fe-2S] iron-sulfur cluster + S-Adenosyl-L-methionine + Dethiobiotin => [2Fe-1S] desulfurated iron-sulfur cluster + Biotin + 5'-Deoxyadenosine + H+ + L-Methionine | cytosol | - | WP_064030428.1 | -
Biotin synthase | Dethiobiotin + 2 Sulfur <=> Biotin + Hydrogen sulfide | cytosol | 2.8.1.6 | - | -
5'-deoxyadenosine nuclosidase | 5'-Deoxyadenosine + H2O => 5'-deoxyribose + Adenine | cytosol | - | - | -
Ferrochelatase | Fe2+ + Protoporphyrin => 2 H+ + Protoheme | cytosol | 4.99.1.1 | WP_064026111.1 | -
Sirohydrochlorin ferrochelatase | Fe2+ + Sirohydrochlorin => 3 H+ + Siroheme | cytosol | 4.99.1.4 | WP_064027870.1 | -
ISC [2Fe-2S] Transfer | 4 H+ + IscU with bound [2Fe-2S] cluster => [2Fe-2S] iron-sulfur cluster + IscU scaffold protein | cytosol | - | (WP_064029349.1 and WP_064031130.1) or (WP_064029351.1 and WP_064030162.1) or (WP_064031130.1 and WP_064031131.1) | -
MoaD sulfuration (nadh, assumed) | IscS with bound sulfur + MoaD Protein with bound AMP + Nicotinamide adenine dinucleotide - reduced => AMP + IscS sulfur acceptor protein + MoaD Protein with thiocarboxylate + Nicotinamide adenine dinucleotide | cytosol | - | - | -
Molybdopterin synthase | Cyclic pyranopterin monophosphate + Cu2+ + 2 MoaD Protein with thiocarboxylate => 5 H+ + 2 MoaD Protein with carboxylate + Molybdopterin | cytosol | - | WP_064025466.1 and WP_064025469.1 | -
Molybdopterin synthase sulfurylase | ATP + H+ + MoaD Protein with carboxylate => MoaD Protein with bound AMP + Diphosphate | cytosol | - | WP_064023966.1 | -
Molybdopterin adenylyltransferase | ATP + H+ + Molybdopterin => Adenylated molybdopterin + Diphosphate | cytosol | 2.7.7.75 | WP_064029256.1 | -
Bis-molybdenum cofactor synthase | Molybdenum cofactor + Adenylated molybdopterin => AMP + Bis-molybdenum cofactor + Cu2+ | cytosol | - | WP_064028643.1 | -
Bis-molybdopterin guanine dinucleotide synthase (single GDP) | Bis-molybdenum cofactor + GTP + H+ => Bis-molybdopterin mono-guanine dinucleotide + Diphosphate | cytosol | - | WP_064025961.1 or (WP_064025961.1 and WP_064028645.1) | -
Bis-molybdopterin guanine dinucleotide synthase | Bis-molybdopterin mono-guanine dinucleotide + GTP + H+ => Bis-molybdopterin guanine dinucleotide + Diphosphate | cytosol | - | WP_064025961.1 or (WP_064025961.1 and WP_064028645.1) | -
Molybdenum cofactor synthase | 2 H+ + Molybdate + Adenylated molybdopterin => AMP + Cu2+ + H2O + Molybdenum cofactor | cytosol | - | WP_064028643.1 | -
S-adenosylmethione:2-demthylmenaquinole methyltransferase (menaquinone 8) | 2-Demethylmenaquinol 8 + S-Adenosyl-L-methionine => S-Adenosyl-L-homocysteine + H+ + Menaquinol 8 | cytosol | 2.1.1.163 | WP_064024253.1 or WP_064025334.1 | -
4-amino-2-methyl-5-phosphomethylpyrimidine synthetase | 5-amino-1-(5-phospho-D-ribosyl)imidazole + H2O => 4-Amino-2-methyl-5-phosphomethylpyrimidine + 2 Formate + 4 H+ | cytosol | - | WP_064030936.1 | -
Phosphomethylpyrimidine kinase | 4-Amino-2-methyl-5-phosphomethylpyrimidine + ATP => 2-Methyl-4-amino-5-hydroxymethylpyrimidine diphosphate + ADP | cytosol | 2.7.4.7 | WP_064028553.1 or WP_064028562.1 | -
2-Methyl-4-amino-5-hydroxymethylpyrimidine diphosphatase | 2-Methyl-4-amino-5-hydroxymethylpyrimidine diphosphate + H2O => 4-Amino-2-methyl-5-phosphomethylpyrimidine + H+ + Phosphate | cytosol | - | WP_064025934.1 | -
4-amino-2-methyl-5-phosphomethylpyrimidine synthetase | 5-amino-1-(5-phospho-D-ribosyl)imidazole + H2O + Nicotinamide adenine dinucleotide => 4-Amino-2-methyl-5-phosphomethylpyrimidine + 2 Formate + 3 H+ + Nicotinamide adenine dinucleotide - reduced | cytosol | - | WP_064030936.1 | -
Aspartate 1-decarboxylase | L-Aspartate + H+ => Beta-Alanine + CO2 | cytosol | 4.1.1.15 | WP_064026534.1 | -
Pantothenate synthase | Beta-Alanine + ATP + (R)-Pantoate => AMP + H+ + (R)-Pantothenate + Diphosphate | cytosol | 6.3.2.1 | WP_064026478.1 | -
Pantothenate kinase | ATP + (R)-Pantothenate => D-4'-Phosphopantothenate + ADP + H+ | cytosol | 2.7.1.33 | WP_082885737.1 | -
Phosphopantothenate-cysteine ligase | D-4'-Phosphopantothenate + CTP + L-Cysteine => N-((R)-4-Phosphopantothenoyl)-L-cysteine + CMP + H+ + Diphosphate | cytosol | 6.3.2.5 | WP_082885663.1 | -
Phosphopantothenoylcysteine decarboxylase | N-((R)-4-Phosphopantothenoyl)-L-cysteine + H+ => CO2 + Pantetheine 4'-phosphate | cytosol | 4.1.1.36 | WP_082885663.1 | -
Pantetheine-phosphate adenylyltransferase | ATP + H+ + Pantetheine 4'-phosphate => Dephospho-CoA + Diphosphate | cytosol | 2.7.7.3 | WP_064028443.1 | -
Dephospho-CoA kinase | ATP + Dephospho-CoA => ADP + Coenzyme A + H+ | cytosol | 2.7.1.24 | WP_064030932.1 | -
L-aspartate oxidase | L-Aspartate + Ubiquinone-8 => H+ + Iminoaspartate + Ubiquinol-8 | cytosol | - | WP_064026609.1 | -
L-aspartate oxidase | L-Aspartate + Fumarate => H+ + Iminoaspartate + Succinate | cytosol | 1.5.99 | WP_064026609.1 | -
L-aspartate oxidase | L-Aspartate + O2 => H+ + Hydrogen peroxide + Iminoaspartate | cytosol | 1.4.3.16 | WP_064026609.1 | -
Biotin synthase (ala-L producing) | L-Cysteine + Dethiobiotin => L-Alanine + Biotin + 2 H+ | cytosol | - | WP_064030428.1 | -
Biotin synthase | S-Adenosyl-L-methionine + Dethiobiotin + Sulfur => Biotin + 5'-Deoxyadenosine + H+ + L-Methionine | cytosol | 2.8.1.6 | WP_064030428.1 | -
Cobinamide adenyltransferase | ATP + Cobinamide + H+ <=> Adenosyl cobinamide + Inorganic triphosphate | cytosol | 2.5.1.17 | WP_064030786.1 | -
Cob(I)alamin adenosyltransferase | ATP + Cob(I)alamin + H+ <=> Adenosylcobalamin + Inorganic triphosphate | cytosol | 2.5.1.17 | WP_064030786.1 | -
Cobinamide adenyltransferase | ATP + Cobinamide + H2O => Adenosyl cobinamide + Phosphate + Diphosphate | cytosol | - | WP_064030786.1 | -
Cob(I)alamin adenosyltransferase | ATP + Cob(I)alamin + H2O => Adenosylcobalamin + Phosphate + Diphosphate | cytosol | 2.5.1.17 | WP_064030786.1 | -
Chorismate pyruvate lyase | Chorismate => 4-Hydroxybenzoate + Pyruvate | cytosol | 4.1.3.40 | WP_082885576.1 | -
Cyclic pyranopterin monophosphate synthase | GTP + H2O => Cyclic pyranopterin monophosphate + Diphosphate | cytosol | 4.1.99.18 | WP_064025471.1 and WP_064030781.1 | -
3,4-Dihydroxy-2-butanone-4-phosphate synthase | D-Ribulose 5-phosphate => 3,4-dihydroxy-2-butanone 4-phosphate + Formate + H+ | cytosol | 4.1.99.12 | WP_064024795.1 or WP_064028953.1 or WP_064029156.1 or WP_082885548.1 | -
Riboflavin synthase | 4-(1-D-Ribitylamino)-5-aminouracil + 3,4-dihydroxy-2-butanone 4-phosphate => 6,7-Dimethyl-8-(1-D-ribityl)lumazine + 2 H2O + Phosphate | cytosol | 2.5.1.78 | WP_064028955.1 | -
Riboflavin synthase | 2 6,7-Dimethyl-8-(1-D-ribityl)lumazine => 4-(1-D-Ribitylamino)-5-aminouracil + Riboflavin | cytosol | 2.5.1.9 | WP_064028951.1 | -
Riboflavin kinase | ATP + Riboflavin => ADP + FMN + H+ | cytosol | 2.7.1.26 | WP_064026893.1 | -
FMN adenylyltransferase | ATP + FMN + H+ => Flavin adenine dinucleotide oxidized + Diphosphate | cytosol | 2.7.7.2 | WP_064026893.1 | -
FMN reductase | FMN + H+ + Nicotinamide adenine dinucleotide - reduced => Reduced FMN + Nicotinamide adenine dinucleotide | cytosol | 1.5.1.42 | WP_064024287.1 or WP_064029153.1 | -
FMN reductase | FMN + H+ + Nicotinamide adenine dinucleotide phosphate - reduced => Reduced FMN + Nicotinamide adenine dinucleotide phosphate | cytosol | 1.5.1.39 | WP_064029153.1 | -
2,3-dihydroxybenzoylserine hydrolase | 2,3-dihydroxybenzoylserine + H2O => 2,3-Dihydroxybenzoate + L-Serine | cytosol | - | - | -
2,3-dihydroxybenzoate adenylate synthase | 2,3-Dihydroxybenzoate + ATP + H+ => (2,3-Dihydroxybenzoyl)adenylate + Diphosphate | cytosol | 2.7.7.58 | - | -
Enterochelin synthase | 3 (2,3-Dihydroxybenzoyl)adenylate + 3 L-seryl-AMP => 6 AMP + Enterochelin + 9 H+ | cytosol | - | - | -
(L-seryl)adenylate synthase | ATP + H+ + L-Serine <=> Diphosphate + L-seryl-AMP | cytosol | - | WP_082885338.1 or WP_082885466.1 | -
Erythrose 4-phosphate dehydrogenase | D-Erythrose 4-phosphate + H2O + Nicotinamide adenine dinucleotide <=> 4-Phospho-D-erythronate + 2 H+ + Nicotinamide adenine dinucleotide - reduced | cytosol | 1.2.1.72 | WP_064031526.1 | -
Erythronate 4-phosphate (4per) dehydrogenase | 4-Phospho-D-erythronate + Nicotinamide adenine dinucleotide <=> H+ + Nicotinamide adenine dinucleotide - reduced + 2-Oxo-3-hydroxy-4-phosphobutanoate | cytosol | 1.1.1.290 | - | -
O-Phospho-4-hydroxy-L-threonine:2-oxoglutarate aminotransferase | L-Glutamate + 2-Oxo-3-hydroxy-4-phosphobutanoate <=> 2-Oxoglutarate + O-Phospho-4-hydroxy-L-threonine | cytosol | 2.6.1.52 | WP_064027625.1 | -
4-Hydroxy-L-threonine synthase | H2O + O-Phospho-4-hydroxy-L-threonine => 4-Hydroxy-L-threonine + Phosphate | cytosol | 4.2.3.1 | WP_064029682.1 | -
4-Hydroxy-L-threonine kinase | 4-Hydroxy-L-threonine + ATP => ADP + H+ + O-Phospho-4-hydroxy-L-threonine | cytosol | 2.7.1 | - | -
GDP diphosphokinase | ATP + GDP => AMP + H+ + Guanosine 3',5'-bis(diphosphate) | cytosol | 2.7.6.5 | WP_064025943.1 or WP_064031789.1 | -
Guanosine-3',5'-bis(diphosphate) 3'-diphosphatase | H2O + Guanosine 3',5'-bis(diphosphate) => GDP + Diphosphate | cytosol | 3.1.7.2 | WP_064031789.1 | -
Gamma-glutamylcysteine synthetase | ATP + L-Cysteine + L-Glutamate => ADP + Gamma-L-Glutamyl-L-cysteine + H+ + Phosphate | cytosol | 6.3.2.2 | WP_064024848.1 | -
Glutathione synthetase | ATP + Gamma-L-Glutamyl-L-cysteine + Glycine => ADP + Reduced glutathione + H+ + Phosphate | cytosol | 6.3.2.3 | WP_064024669.1 | -
Glutathione oxidoreductase | Oxidized glutathione + H+ + Nicotinamide adenine dinucleotide phosphate - reduced <=> 2 Reduced glutathione + Nicotinamide adenine dinucleotide phosphate | cytosol | 1.8.1.7 | WP_064031179.1 | -
GTP cyclohydrolase I | GTP + H2O => 2-Amino-4-hydroxy-6-(erythro-1,2,3-trihydroxypropyl)dihydropteridine triphosphate + Formate + H+ | cytosol | 3.5.4.16 | WP_064025988.1 or WP_064026113.1 or WP_064027935.1 | -
Dihydroneopterin triphosphate pyrophosphatase | 2-Amino-4-hydroxy-6-(erythro-1,2,3-trihydroxypropyl)dihydropteridine triphosphate + H2O => Dihydroneopterin monophosphate + H+ + Diphosphate | cytosol | 3.6.1.67 | WP_064024832.1 or WP_064027864.1 or WP_064030929.1 | -
Dihydroneopterin monophosphate dephosphorylase | Dihydroneopterin monophosphate + H2O => Dihydroneopterin + Phosphate | cytosol | 3.6.1.- | WP_064024832.1 or WP_064027864.1 | -
Dihydroneopterin aldolase reversible | Dihydroneopterin <=> 6-hydroxymethyl dihydropterin + Glycolaldehyde | cytosol | 4.1.2.25 | WP_064031714.1 | -
6-hydroxymethyl-dihydropterin pyrophosphokinase | 6-hydroxymethyl dihydropterin + ATP => 6-hydroxymethyl-dihydropterin pyrophosphate + AMP + H+ | cytosol | 2.7.6.3 | WP_064026482.1 or WP_064031715.1 | -
GTP cyclohydrolase II (25drapp) | GTP + 3 H2O => 2,5-Diamino-6-(ribosylamino)-4-(3H)-pyrimidinone 5'-phosphate + Formate + 2 H+ + Diphosphate | cytosol | 3.5.4.25 | WP_064029156.1 or WP_082885548.1 | -
Diaminohydroxyphosphoribosylaminopryrimidine deaminase (25drapp) | 2,5-Diamino-6-(ribosylamino)-4-(3H)-pyrimidinone 5'-phosphate + H+ + H2O => 5-Amino-6-(5'-phosphoribosylamino)uracil + Ammonium | cytosol | 3.5.4.26 | WP_064028949.1 or WP_064029135.1 | -
5-amino-6-(5-phosphoribosylamino)uracil reductase | 5-Amino-6-(5'-phosphoribosylamino)uracil + H+ + Nicotinamide adenine dinucleotide phosphate - reduced => 5-Amino-6-(5'-phosphoribitylamino)uracil + Nicotinamide adenine dinucleotide phosphate | cytosol | 1.1.1.193 | WP_064028949.1 or WP_064029135.1 | -
Pyrimidine phosphatase | 5-Amino-6-(5'-phosphoribitylamino)uracil + H2O => 4-(1-D-Ribitylamino)-5-aminouracil + Phosphate | cytosol | 3.1.3.- | - | -
GTP diphosphokinase | ATP + GTP => AMP + Guanosine 3'-diphosphate 5'-triphosphate + H+ | cytosol | 2.7.6.5 | WP_064025943.1 | -
Guanosine 3'-diphosphate 5'-triphosphate 3'-diphosphatase | Guanosine 3'-diphosphate 5'-triphosphate + H2O => GTP + Diphosphate | cytosol | 3.1.7.2 | WP_064031789.1 | -
Guanosine-5'-triphosphate,3'-diphosphate diphosphatase | Guanosine 3'-diphosphate 5'-triphosphate + H2O => H+ + Phosphate + Guanosine 3',5'-bis(diphosphate) | cytosol | 3.6.1.40 | WP_064028707.1 | -
Hydroxyethylthiazole kinase | 4-Methyl-5-(2-hydroxyethyl)-thiazole + ATP => 4-Methyl-5-(2-phosphoethyl)-thiazole + ADP + H+ | cytosol | 2.7.1.50 | - | -
Hydroxymethylpyrimidine kinase (ATP) | 4-Amino-5-hydroxymethyl-2-methylpyrimidine + ATP => 4-Amino-2-methyl-5-phosphomethylpyrimidine + ADP + H+ | cytosol | 2.7.1.49 | WP_064028553.1 or WP_064028562.1 or WP_064029900.1 | -
Isochorismate synthase | Chorismate <=> Isochorismate | cytosol | 5.4.4.2 | - | -
Lipoyl(octanoyl) transferase | H+ + Octanoyl-ACP (n-C8:0ACP) => Acyl carrier protein + Octanoate (protein bound) | cytosol | - | WP_082885564.1 | -
3-methyl-2-oxobutanoate hydroxymethyltransferase | 3-Methyl-2-oxobutanoate + H2O + 5,10-Methylenetetrahydrofolate => 2-Dehydropantoate + 5,6,7,8-Tetrahydrofolate | cytosol | 2.1.2.11 | WP_064026480.1 | -
2-dehydropantoate 2-reductase | 2-Dehydropantoate + H+ + Nicotinamide adenine dinucleotide phosphate - reduced => Nicotinamide adenine dinucleotide phosphate + (R)-Pantoate | cytosol | 1.1.1.169 | WP_064025315.1 | -
NAD diphosphatase | H2O + Nicotinamide adenine dinucleotide => AMP + 2 H+ + NMN | cytosol | 3.6.1.9 | WP_064026642.1 | -
Nicotinamide-nucleotide adenylyltransferase | ATP + H+ + NMN => Nicotinamide adenine dinucleotide + Diphosphate | cytosol | 2.7.7.18 | - | -
NAD kinase | ATP + Nicotinamide adenine dinucleotide => ADP + H+ + Nicotinamide adenine dinucleotide phosphate | cytosol | 2.7.1.23 | WP_064024378.1 | -
NAD synthase (nh3) | ATP + Deamino-NAD+ + Ammonium => AMP + H+ + Nicotinamide adenine dinucleotide + Diphosphate | cytosol | 6.3.1.5 | WP_064031617.1 | -
Ribosylnicotinamide kinase | ATP + N Ribosylnicotinamide C11H15N2O5 => ADP + H+ + NMN | cytosol | 2.7.1.22 | - | -
O-succinylbenzoate-CoA synthase | 2-Succinyl-6-hydroxy-2,4-cyclohexadiene-1-carboxylate => H2O + O-Succinylbenzoate | cytosol | 4.2.1.113 | - | -
O-succinylbenzoate-CoA ligase | ATP + Coenzyme A + O-Succinylbenzoate => AMP + Diphosphate + O-Succinylbenzoyl-CoA | cytosol | 6.2.1.26 | WP_064024591.1 | -
Naphthoate synthase | O-Succinylbenzoyl-CoA => Coenzyme A + 1,4-Dihydroxy-2-naphthoate | cytosol | 4.1.3.36 | WP_064030974.1 | -
Tyrosine lyase | S-Adenosyl-L-methionine + Nicotinamide adenine dinucleotide phosphate - reduced + L-Tyrosine => P-Cresol + 5'-Deoxyadenosine + Dehydroglycine + H+ + L-Methionine + Nicotinamide adenine dinucleotide phosphate | cytosol | 4.1.99.19 | WP_064026327.1 | -
Coproporphyrinogen oxidase (O2 required) | Coproporphyrinogen III + 2 H+ + O2 => 2 CO2 + 2 H2O + Protoporphyrinogen IX | cytosol | 1.3.3.3 | WP_064027424.1 | -
Protoporphyrinogen oxidase (aerobic) | 1.5 O2 + Protoporphyrinogen IX => 3 H2O + Protoporphyrin | cytosol | 1.3.3.4 | WP_064025732.1 or WP_064031549.1 | -
Oxygen Independent coproporphyrinogen-III oxidase | 2 S-Adenosyl-L-methionine + Coproporphyrinogen III => 2 CO2 + 2 5'-Deoxyadenosine + 2 L-Methionine + Protoporphyrinogen IX | cytosol | 1.3.99.22 | WP_064027424.1 or WP_064031651.1 or WP_082885704.1 | -
Glutamate-1-semialdehyde aminotransferase | L-Glutamate 1-semialdehyde <=> 5-Amino-4-oxopentanoate | cytosol | 5.4.3.8 | WP_064031440.1 | -
Porphobilinogen synthase | 2 5-Amino-4-oxopentanoate => H+ + 2 H2O + Porphobilinogen | cytosol | 4.2.1.24 | WP_082885584.1 | -
Hydroxymethylbilane synthase | H2O + 4 Porphobilinogen => Hydroxymethylbilane + 4 Ammonium | cytosol | 4.3.1.8 | WP_064023975.1 | -
Uroporphyrinogen-III synthase | Hydroxymethylbilane => H2O + Uroporphyrinogen III | cytosol | 4.2.1.75 | WP_064023974.1 | -
Uroporphyrinogen methyltransferase | 2 S-Adenosyl-L-methionine + Uroporphyrinogen III => 2 S-Adenosyl-L-homocysteine + Dihydrosirohydrochlorin + H+ | cytosol | 2.1.1.107 | WP_064023973.1 or WP_064027870.1 | -
Sirohydrochlorin dehydrogenase (NAD) | Dihydrosirohydrochlorin + Nicotinamide adenine dinucleotide => H+ + Nicotinamide adenine dinucleotide - reduced + Sirohydrochlorin | cytosol | 1.3.1.76 | WP_064027870.1 | -
Uroporphyrinogen decarboxylase (uroporphyrinogen III) | 4 H+ + Uroporphyrinogen III => 4 CO2 + Coproporphyrinogen III | cytosol | 4.1.1.37 | WP_064024114.1 | -
Glutamyl-tRNA reductase | L-Glutamyl-tRNA(Glu) + H+ + Nicotinamide adenine dinucleotide phosphate - reduced => L-Glutamate 1-semialdehyde + Nicotinamide adenine dinucleotide phosphate + TRNA (Glu) | cytosol | 1.2.1.70 | WP_064025736.1 | -
Glutamyl-tRNA synthetase | ATP + L-Glutamate + TRNA (Glu) => AMP + L-Glutamyl-tRNA(Glu) + Diphosphate | cytosol | 6.1.1.24 | WP_064024838.1 or WP_064031805.1 | -

Genes: WP_064025934.1, WP_064029682.1, WP_064027432.1, WP_082885472.1, WP_064025613.1, WP_064024253.1, WP_064025334.1, WP_064030886.1, WP_064030936.1, WP_064028949.1, WP_064029135.1, WP_064026534.1, WP_064026609.1, WP_064028643.1, WP_064025961.1, WP_064028645.1, WP_064030428.1, WP_064030786.1, WP_064025742.1, WP_082885576.1, WP_064025471.1, WP_064030781.1, WP_064027424.1, WP_064031651.1, WP_082885704.1, WP_064024795.1, WP_064028953.1, WP_064029156.1, WP_082885548.1, WP_064025350.1, WP_064026266.1, WP_064030186.1, WP_064031714.1, WP_064031836.1, WP_064027613.1, WP_064030803.1, WP_064024832.1, WP_064027864.1, WP_064030929.1, WP_064030932.1, WP_064025315.1, WP_064030547.1, WP_082885458.1, WP_064031526.1, WP_064026111.1, WP_064026893.1, WP_064024287.1, WP_064029153.1, WP_064031440.1, WP_064025943.1, WP_064031789.1, WP_064024848.1, WP_064025736.1, WP_064024838.1, WP_064031805.1, WP_064031179.1, WP_064024669.1, WP_064025988.1, WP_064026113.1, WP_064027935.1, WP_064028707.1, WP_064023996.1, WP_064028512.1, WP_064023975.1, WP_064028553.1, WP_064028562.1, WP_064029900.1, WP_064026482.1, WP_064031715.1, WP_064026205.1, WP_064029349.1, WP_064031130.1, WP_064031131.1, WP_064029351.1, WP_064030162.1, WP_064025006.1, WP_082885564.1, WP_064029629.1, WP_064028062.1, WP_064030637.1, WP_064031288.1, WP_064031045.1, WP_064031044.1, WP_064026480.1, WP_064029256.1, WP_064025466.1, WP_064025469.1, WP_064023966.1, WP_064026642.1, WP_064024378.1, WP_064031617.1, WP_064031399.1, WP_064030974.1, WP_064030939.1, WP_064027625.1, WP_064024495.1, WP_064031608.1, WP_064024257.1, WP_064026478.1, WP_064025696.1, WP_064031134.1, WP_064031563.1, WP_082885737.1, WP_082885584.1, WP_082885663.1, WP_064025732.1, WP_064031549.1, WP_064028443.1, WP_064031537.1, WP_064028955.1, WP_064028951.1, WP_082885338.1, WP_082885466.1, WP_064027870.1, WP_064024591.1, WP_064024509.1, WP_064028959.1, WP_064027276.1, WP_064026327.1, WP_064030543.1, WP_064023973.1, WP_064023974.1, WP_064024114.1

Subsystem: Cofactor and Prosthetic Group Biosynthesis